Type III secretion system in Geosporobacter ferrireducens IRF9

Genome GCF_001750685.1 (Clostridia); 4 of 37 orthologous groups present.

- MltE, Lytic murein transglycosylase or regulatory protein (may contain LysM/invasin domain), includes type III secretion system proteins IagB/IpgF/YsaH (COG0741): Gferi_RS11895 (WP_069976753.1, 285 aa), Gferi_RS15245 (WP_083273587.1, 597 aa), Gferi_RS26140 (WP_069981618.1, 170 aa)
- SctL, Flagellar biosynthesis/Type III secretion system stator protein FliH/YscL/OrgB/HrpE, SctL family (COG1317): Gferi_RS00975 (WP_069973835.1, 250 aa)
- SctN, Flagellar biosynthesis/Type III secretion system ATPase FliI/YscN/InvC/EscN, SctN family (COG1157): Gferi_RS00970 (WP_069973834.1, 437 aa)
- SctQ, Flagellar biosynthesis/Type III secretion system protein FliN/YscQ/SpaO/HrcQ, SctQ family (COG1886): Gferi_RS00910 (WP_069973823.1, 382 aa)
Not found in this genome: FlgN (COG3418), LcrH (COG6021), LcrQ (COG6030), SctA (COG6009), SctB (COG6010), SctD (COG6011), SctE (COG5613), SctF (COG6012), SctG (COG3126), SctI (COG6013), SctJ (COG4669), SctK (COG6014), SctO (COG6015), SctP (COG6016), SctR (COG4790), SctS (COG4794), SctT (COG4791), SctU (COG4792), SctV (COG4789), SctW (COG6017), SycN (COG6023), TyeA (COG6024), YlqH (COG2257), YopE (COG6025), YopH (COG5599), YopM (COG4886), YopP (COG6026), YopR (COG6028), YopT (COG6029), YscB (COG6020), YscE (COG6019), YscG (COG6018), YscX (COG6022)
